Spermidine biosynthesis in Saccharopolyspora shandongensis

Class: Amine and polyamine biosynthesis. Proteins placed by automatic annotation (unreviewed entries).

Sub-pathway: spermidine from putrescine
Step 1 of 1: spermidine synthase (EC 2.5.1.16). Genes: speE (SAMN05216215_100410, A0A1H2UL57), speE (SAMN05216215_1022123, A0A1H3ID50)
  S-adenosyl 3-(methylsulfanyl)propylamine + putrescine = S-methyl-5'-thioadenosine + spermidine + H(+) [RHEA:12721]
